Organism: Setaria viridis
Source: PlantRegMap
Method: promoter scan with the factor's binding motif, no further support

Genes with the motif in their promoter (411):
Sevir.1G018200 Sevir.1G025900 Sevir.1G027300 Sevir.1G032300 Sevir.1G033100 Sevir.1G037900 Sevir.1G068400 Sevir.1G070100 Sevir.1G072300 Sevir.1G085200 Sevir.1G090400 Sevir.1G101400 Sevir.1G107200 Sevir.1G121100 Sevir.1G122100 Sevir.1G133100 Sevir.1G140300 Sevir.1G176700 Sevir.1G189900 Sevir.1G195400 Sevir.1G195700 Sevir.1G207400 Sevir.1G246000 Sevir.1G249500 Sevir.1G262800
Sevir.1G269100 Sevir.1G285300 Sevir.1G289600 Sevir.1G290500 Sevir.1G330300 Sevir.1G353300 Sevir.1G355100 Sevir.1G357900 Sevir.1G375400 Sevir.1G375700 Sevir.2G001300 Sevir.2G002500 Sevir.2G009700 Sevir.2G019500 Sevir.2G020300 Sevir.2G021000 Sevir.2G021300 Sevir.2G044000 Sevir.2G050800 Sevir.2G058800 Sevir.2G059800 Sevir.2G059900 Sevir.2G083100 Sevir.2G089500 Sevir.2G093200
Sevir.2G093300 Sevir.2G100800 Sevir.2G112600 Sevir.2G118100 Sevir.2G120700 Sevir.2G125700 Sevir.2G135800 Sevir.2G140700 Sevir.2G141800 Sevir.2G148200 Sevir.2G150300 Sevir.2G152700 Sevir.2G158200 Sevir.2G158600 Sevir.2G180400 Sevir.2G197900 Sevir.2G203900 Sevir.2G205700 Sevir.2G207000 Sevir.2G211100 Sevir.2G213300 Sevir.2G219900 Sevir.2G220000 Sevir.2G228000 Sevir.2G232500
Sevir.2G246800 Sevir.2G252400 Sevir.2G252700 Sevir.2G278500 Sevir.2G281500 Sevir.2G293400 Sevir.2G312600 Sevir.2G318000 Sevir.2G322200 Sevir.2G339600 Sevir.2G357100 Sevir.2G359600 Sevir.2G387000 Sevir.2G405300 Sevir.2G416800 Sevir.2G416900 Sevir.2G419400 Sevir.2G437600 Sevir.2G440100 Sevir.2G442100 Sevir.2G442700 Sevir.3G002200 Sevir.3G005900 Sevir.3G017500 Sevir.3G034200
Sevir.3G041700 Sevir.3G056100 Sevir.3G064600 Sevir.3G071300 Sevir.3G077600 Sevir.3G089900 Sevir.3G110900 Sevir.3G111300 Sevir.3G119200 Sevir.3G153000 Sevir.3G155100 Sevir.3G155300 Sevir.3G169300 Sevir.3G198000 Sevir.3G203100 Sevir.3G207300 Sevir.3G210100 Sevir.3G241100 Sevir.3G246500 Sevir.3G261400 Sevir.3G261900 Sevir.3G279300 Sevir.3G282200 Sevir.3G286400 Sevir.3G286800
Sevir.3G287000 Sevir.3G293600 Sevir.3G301100 Sevir.3G316200 Sevir.3G337400 Sevir.3G338200 Sevir.3G342600 Sevir.3G351300 Sevir.3G361700 Sevir.3G368400 Sevir.3G369000 Sevir.3G380300 Sevir.3G380400 Sevir.3G382500 Sevir.3G383500 Sevir.3G386400 Sevir.3G387000 Sevir.3G398200 Sevir.3G409300 Sevir.4G027600 Sevir.4G027700 Sevir.4G034300 Sevir.4G039900 Sevir.4G041600 Sevir.4G042400
Sevir.4G044000 Sevir.4G045800 Sevir.4G052300 Sevir.4G069300 Sevir.4G070200 Sevir.4G073600 Sevir.4G080700 Sevir.4G086400 Sevir.4G091100 Sevir.4G092600 Sevir.4G115000 Sevir.4G120900 Sevir.4G124400 Sevir.4G131400 Sevir.4G135000 Sevir.4G138900 Sevir.4G142200 Sevir.4G155600 Sevir.4G164500 Sevir.4G165700 Sevir.4G172900 Sevir.4G181400 Sevir.4G194300 Sevir.4G196500 Sevir.4G197300
Sevir.4G199400 Sevir.4G202500 Sevir.4G211100 Sevir.4G211200 Sevir.4G214500 Sevir.4G222000 Sevir.4G231900 Sevir.4G233000 Sevir.4G244100 Sevir.4G244200 Sevir.4G246600 Sevir.4G255100 Sevir.4G261000 Sevir.4G263300 Sevir.4G269100 Sevir.4G292300 Sevir.4G298100 Sevir.4G303700 Sevir.4G304600 Sevir.4G304700 Sevir.5G002200 Sevir.5G006900 Sevir.5G015600 Sevir.5G023100 Sevir.5G031800
Sevir.5G043700 Sevir.5G048500 Sevir.5G057400 Sevir.5G063500 Sevir.5G073200 Sevir.5G074000 Sevir.5G088500 Sevir.5G108900 Sevir.5G109000 Sevir.5G121800 Sevir.5G142800 Sevir.5G144600 Sevir.5G148800 Sevir.5G149100 Sevir.5G176500 Sevir.5G182900 Sevir.5G198200 Sevir.5G205500 Sevir.5G210100 Sevir.5G213700 Sevir.5G217600 Sevir.5G221000 Sevir.5G223700 Sevir.5G224100 Sevir.5G235400
Sevir.5G259900 Sevir.5G279500 Sevir.5G281100 Sevir.5G309100 Sevir.5G310200 Sevir.5G311300 Sevir.5G311600 Sevir.5G311700 Sevir.5G317000 Sevir.5G323100 Sevir.5G344100 Sevir.5G344200 Sevir.5G361900 Sevir.5G366300 Sevir.5G372700 Sevir.5G388400 Sevir.5G401900 Sevir.5G418600 Sevir.5G424700 Sevir.5G437700 Sevir.5G463000 Sevir.5G465900 Sevir.6G001600 Sevir.6G008000 Sevir.6G009300
Sevir.6G010100 Sevir.6G016100 Sevir.6G020400 Sevir.6G026000 Sevir.6G036300 Sevir.6G037700 Sevir.6G040000 Sevir.6G040400 Sevir.6G047000 Sevir.6G059800 Sevir.6G064300 Sevir.6G064400 Sevir.6G082000 Sevir.6G089400 Sevir.6G094500 Sevir.6G098300 Sevir.6G104300 Sevir.6G105400 Sevir.6G112400 Sevir.6G115700 Sevir.6G144200 Sevir.6G150700 Sevir.6G150900 Sevir.6G188100 Sevir.6G230700
Sevir.6G240300 Sevir.6G246800 Sevir.6G249800 Sevir.6G251700 Sevir.7G008100 Sevir.7G025300 Sevir.7G041200 Sevir.7G042400 Sevir.7G059500 Sevir.7G065900 Sevir.7G066500 Sevir.7G068700 Sevir.7G079800 Sevir.7G099100 Sevir.7G101000 Sevir.7G111400 Sevir.7G120000 Sevir.7G127000 Sevir.7G150900 Sevir.7G157700 Sevir.7G158800 Sevir.7G166800 Sevir.7G185900 Sevir.7G199800 Sevir.7G208200
Sevir.7G215300 Sevir.7G219300 Sevir.7G220100 Sevir.7G238300 Sevir.7G243500 Sevir.7G243800 Sevir.7G258000 Sevir.7G258600 Sevir.7G263400 Sevir.7G279000 Sevir.7G297500 Sevir.7G299000 Sevir.7G304500 Sevir.7G314100 Sevir.7G323100 Sevir.7G324500 Sevir.7G327500 Sevir.7G331900 Sevir.7G339900 Sevir.8G010700 Sevir.8G018100 Sevir.8G020200 Sevir.8G024100 Sevir.8G027500 Sevir.8G028400
Sevir.8G032000 Sevir.8G035400 Sevir.8G049000 Sevir.8G054900 Sevir.8G063900 Sevir.8G066900 Sevir.8G067200 Sevir.8G067700 Sevir.8G072200 Sevir.8G074700 Sevir.8G075700 Sevir.8G082300 Sevir.8G089400 Sevir.8G090000 Sevir.8G104500 Sevir.8G122000 Sevir.8G126500 Sevir.8G141700 Sevir.8G144300 Sevir.8G156600 Sevir.8G158300 Sevir.8G193400 Sevir.8G194400 Sevir.8G202100 Sevir.8G202200
Sevir.8G220500 Sevir.8G223400 Sevir.8G227500 Sevir.8G241000 Sevir.8G251700 Sevir.8G254400 Sevir.8G254500 Sevir.9G003200 Sevir.9G014500 Sevir.9G016500 Sevir.9G019200 Sevir.9G019300 Sevir.9G049800 Sevir.9G056600 Sevir.9G062600 Sevir.9G081600 Sevir.9G101700 Sevir.9G119300 Sevir.9G128000 Sevir.9G144800 Sevir.9G154800 Sevir.9G201300 Sevir.9G205500 Sevir.9G211400 Sevir.9G221400
Sevir.9G251500 Sevir.9G256200 Sevir.9G294500 Sevir.9G301500 Sevir.9G301600 Sevir.9G303100 Sevir.9G303300 Sevir.9G310000 Sevir.9G313600 Sevir.9G314300 Sevir.9G333500 Sevir.9G342800 Sevir.9G358600 Sevir.9G360300 Sevir.9G378100 Sevir.9G387400 Sevir.9G388900 Sevir.9G431800 Sevir.9G450700 Sevir.9G468400 Sevir.9G480100 Sevir.9G484900 Sevir.9G490400 Sevir.9G533300 Sevir.9G549000
Sevir.9G556900 Sevir.9G559300 Sevir.9G562200 Sevir.9G579400 Sevir.9G579500 Sevir.J001400 Sevir.J004700 Sevir.J009200 Sevir.J009400 Sevir.J010500 Sevir.J014200

Regulon: Sevir.5G310300 targets
